MapMan bin: RNA processing > organelle machinery > RNA modification > A-to-I RNA editing
Species: Durio zibethinus
Database: MapMan bin assignment (PLAZA 5.0)
Identifier: 16.11.3.4
Parent bin: RNA processing > organelle machinery > RNA modification
Child terms with annotated genes: RNA processing > organelle machinery > RNA modification > A-to-I RNA editing > chloroplast-tRNA adenosine deaminase (1)

RNA processing > organelle machinery > RNA modification > A-to-I RNA editing > chloroplast-tRNA adenosine deaminase (1):
Duzib251G0619
